Fatty acids biosynthesis in Isoalcanivorax pacificus W11-5

Genome GCF_000299335.2 (Gammaproteobacteria); 15 of 15 orthologous groups present.

- AccA, Acetyl-CoA carboxylase alpha subunit (COG0825; EC 6.4.1.2): S7S_RS12090 (WP_008736788.1, 323 aa)
  hydrogencarbonate + acetyl-CoA + ATP = malonyl-CoA + ADP + phosphate + H(+)
- AccB, Biotin carboxyl carrier protein (COG0511): S7S_RS04990 (WP_008737304.1, 536 aa), S7S_RS07080 (WP_041025965.1, 591 aa), S7S_RS14015 (WP_008734042.1, 152 aa)
- AccC, Biotin carboxylase (COG0439; EC 6.3.4.14): S7S_RS14020 (WP_008734040.1, 448 aa)
  N(6)-biotinyl-L-lysyl-[protein] + hydrogencarbonate + ATP = N(6)-carboxybiotinyl-L-lysyl-[protein] + ADP + phosphate + H(+)
- AccD, Acetyl-CoA carboxylase beta subunit (COG0777; EC 6.4.1.2): S7S_RS08280 (WP_008735941.1, 295 aa)
  hydrogencarbonate + acetyl-CoA + ATP = malonyl-CoA + ADP + phosphate + H(+)
- FabD, Malonyl CoA-acyl carrier protein transacylase (COG0331; EC 2.3.1.39): S7S_RS08460 (WP_008736007.1, 309 aa)
  holo-[ACP] + malonyl-CoA = malonyl-[ACP] + CoA
- FabH, 3-oxoacyl-[acyl-carrier-protein] synthase III (COG0332; EC 2.3.1.41;EC 2.3.1.180): S7S_RS07855 (WP_008735777.1, 377 aa)
  a fatty acyl-[ACP] + malonyl-[ACP] + H(+) = a 3-oxoacyl-[ACP] + holo-[ACP] + CO2; malonyl-[ACP] + acetyl-CoA + H(+) = 3-oxobutanoyl-[ACP] + CO2 + CoA
- FabG, 3-oxoacyl-[acyl-carrier-protein] reductase (COG1028; EC 1.1.1.100): S7S_RS03090 (WP_008740350.1, 671 aa), S7S_RS03160 (WP_008740367.1, 276 aa), S7S_RS05045 (WP_008737324.1, 252 aa), S7S_RS05715 (WP_008737860.1, 256 aa), S7S_RS06655 (WP_008738951.1, 273 aa), S7S_RS06675 (WP_008738945.1, 277 aa), S7S_RS06685 (WP_035205485.1, 305 aa), S7S_RS07200 (WP_008739267.1, 254 aa), S7S_RS07205 (WP_238582949.1, 259 aa), S7S_RS08465 (WP_041025968.1, 248 aa), S7S_RS10365 (WP_008735215.1, 295 aa), S7S_RS10840 (WP_008735051.1, 262 aa), S7S_RS11020 (WP_008737232.1, 300 aa), S7S_RS13175 (WP_008738597.1, 472 aa), S7S_RS13400 (WP_008734260.1, 268 aa), S7S_RS15045 (WP_008733667.1, 244 aa), S7S_RS15900 (WP_008733385.1, 291 aa), S7S_RS17085 (WP_008732990.1, 254 aa), S7S_RS17165 (WP_008732959.1, 251 aa), S7S_RS17300 (WP_041026030.1, 264 aa), S7S_RS18695 (WP_008736496.1, 169 aa), S7S_RS18770 (WP_008737432.1, 2214 aa), S7S_RS19375 (WP_008733230.1, 1008 aa)
  a (3R)-hydroxyacyl-[ACP] + NADP(+) = a 3-oxoacyl-[ACP] + NADPH + H(+)
- FabA, 3-hydroxymyristoyl/3-hydroxydecanoyl-[acyl carrier protein] dehydratase (COG0764; EC 4.2.1.59): S7S_RS12125 (WP_035204552.1, 144 aa), S7S_RS12390 (WP_008736664.1, 172 aa)
  a (3R)-hydroxyacyl-[ACP] = a (2E)-enoyl-[ACP] + H2O
- FabI, Enoyl-[acyl-carrier-protein] reductase (COG0623; EC 1.3.1.9): S7S_RS09910 (WP_008735414.1, 266 aa)
  a 2,3-saturated acyl-[ACP] + NAD(+) = a (2E)-enoyl-[ACP] + NADH + H(+)
- FabB, 3-oxoacyl-[acyl-carrier-protein] synthase (COG0304; EC 2.3.1.41): S7S_RS05470 (WP_008737494.1, 613 aa), S7S_RS08475 (WP_008736012.1, 412 aa), S7S_RS12395 (WP_008736661.1, 404 aa)
  a fatty acyl-[ACP] + malonyl-[ACP] + H(+) = a 3-oxoacyl-[ACP] + holo-[ACP] + CO2
- PaaJ, Acetyl-CoA acetyltransferase (COG0183; EC 2.3.1.9): S7S_RS00565 (WP_008739124.1, 389 aa), S7S_RS05475 (WP_041025934.1, 393 aa), S7S_RS06640 (WP_008738958.1, 396 aa), S7S_RS06695 (WP_008738941.1, 392 aa), S7S_RS11155 (WP_008737173.1, 403 aa), S7S_RS12630 (WP_008738732.1, 391 aa), S7S_RS13170 (WP_008738596.1, 428 aa), S7S_RS16390 (WP_008733227.1, 393 aa)
  2 acetyl-CoA = acetoacetyl-CoA + CoA
- FadB, 3-hydroxyacyl-CoA dehydrogenase (COG1250; EC 1.1.1.35): S7S_RS11150 (WP_008737175.1, 720 aa), S7S_RS12625 (WP_008738734.1, 716 aa), S7S_RS14130 (WP_008734002.1, 310 aa)
  a (3S)-3-hydroxyacyl-CoA + NAD(+) = a 3-oxoacyl-CoA + NADH + H(+)
- CaiD, Enoyl-CoA hydratase/carnithine racemase (COG1024; EC 4.2.1.17;EC 4.2.1.149): S7S_RS01085 (WP_008736126.1, 261 aa), S7S_RS04470 (WP_008738329.1, 274 aa), S7S_RS06680 (WP_008738944.1, 260 aa), S7S_RS08670 (WP_008737525.1, 258 aa), S7S_RS10380 (WP_008735209.1, 267 aa), S7S_RS11150 (WP_008737175.1, 720 aa), S7S_RS12570 (WP_008738758.1, 366 aa), S7S_RS12625 (WP_008738734.1, 716 aa), S7S_RS17400 (WP_008734893.1, 288 aa), S7S_RS17440 (WP_008734878.1, 265 aa)
  (1) a 4-saturated-(3S)-3-hydroxyacyl-CoA = a (3E)-enoyl-CoA + H2O. (2) a (3S)-3-hydroxyacyl-CoA = a (2E)-enoyl-CoA + H2O; (R)-carnitinyl-CoA = crotonobetainyl-CoA + H2O
- CaiA, Acyl-CoA dehydrogenase (COG1960; EC 1.3.99.-): S7S_RS00105 (WP_008734351.1, 380 aa), S7S_RS01770 (WP_238582923.1, 415 aa), S7S_RS04660 (WP_008738272.1, 380 aa), S7S_RS05690 (WP_008737853.1, 765 aa), S7S_RS05960 (WP_035205006.1, 601 aa), S7S_RS06215 (WP_008739747.1, 557 aa), S7S_RS06610 (WP_008738970.1, 388 aa), S7S_RS06660 (WP_008738948.1, 386 aa), S7S_RS06700 (WP_008738940.1, 384 aa), S7S_RS07190 (WP_008739272.1, 402 aa), S7S_RS07300 (WP_008739236.1, 388 aa), S7S_RS07340 (WP_008739228.1, 821 aa), S7S_RS07455 (WP_008735614.1, 382 aa), S7S_RS08680 (WP_008737528.1, 388 aa), S7S_RS08865 (WP_008737606.1, 365 aa), S7S_RS08870 (WP_041025974.1, 401 aa), S7S_RS10375 (WP_008735211.1, 386 aa), S7S_RS11410 (WP_008737087.1, 371 aa), S7S_RS11415 (WP_008737086.1, 386 aa), S7S_RS12580 (WP_008738756.1, 382 aa), S7S_RS13130 (WP_008738549.1, 435 aa), S7S_RS13135 (WP_008738551.1, 401 aa), S7S_RS15260 (WP_008733589.1, 591 aa), S7S_RS15265 (WP_008733588.1, 598 aa), S7S_RS16170 (WP_008733301.1, 316 aa), S7S_RS16380 (WP_008733233.1, 379 aa), S7S_RS17050 (WP_008732998.1, 402 aa), S7S_RS17160 (WP_008732961.1, 398 aa), S7S_RS18445 (WP_008734467.1, 604 aa)
- AcpP, Acyl carrier protein (COG0236): S7S_RS08470 (WP_008736011.1, 77 aa)
